Legionella pneumophila AUSMDU00010536

Carbohydrate-active enzymes of this genome, by CAZy family (locus or protein name [GenBank protein]).
Taxonomy ID: 446
Lineage: cellular organisms; Bacteria; Pseudomonadati; Pseudomonadota; Gammaproteobacteria; Legionellales; Legionellaceae; Legionella
Glycoside Hydrolases (GH) in 20 proteins; GlycosylTransferases (GT) in 22 proteins; Carbohydrate Esterases (CE) in 2 proteins; Auxiliary Activitys (AA) in 1 proteins; Carbohydrate-Binding Modules (CBM) in 6 proteins

GH3
  GJD98_04465 [QGK66013.1]
  GJD98_06105 [QGK66329.1]
GH5
  GJD98_09555 [QGK66992.1]
GH13
  GJD98_08290 [QGK66756.1]
  GJD98_13050 [QGK67664.1]
  GJD98_08300 [QGK66758.1]
GH15
  GJD98_02155 (LegY) [QGK65571.1]
GH18
  GJD98_05715 [QGK66252.1]
  GJD98_11435 [QGK67355.1]
GH23
  GJD98_03360 [QGK65800.1]
GH23+CBM50+CBM50
  GJD98_05745 [QGK66258.1]
GH23+CBM50+CBM50+CBM50
  GJD98_06405 [QGK66387.1]
GH33
  GJD98_15175 [QGK68073.1]
GH73
  GJD98_06275 (FlgJ) [QGK66363.1]
GH102
  GJD98_09945 [QGK67069.1]
  GJD98_13140 [QGK67682.1]
GH103
  GJD98_15065 [QGK68051.1]
  GJD98_09330 (MltB) [QGK66952.1]
GHnc
  GJD98_06990 [QGK66502.1]
  GJD98_07475 [QGK66599.1]
GT2
  GJD98_03935 [QGK65912.1]
  GJD98_06970 [QGK66498.1]
  GJD98_04135 [QGK65950.1]
  GJD98_03930 [QGK65911.1]
  GJD98_03920 (fragment) [QGK65909.1]
  GJD98_12785 [QGK67612.1]
GT4
  GJD98_14950 [QGK68028.1]
  GJD98_08100 [QGK66719.1]
GT9
  GJD98_13905 [QGK67830.1]
GT19
  GJD98_06795 [QGK66463.1]
  GJD98_15205 [QGK68079.1]
GT28
  GJD98_04070 [QGK65937.1]
GT30
  GJD98_12055 [QGK67475.1]
GT32
  GJD98_09865 (SetA) [QGK67053.1]
GT51
  GJD98_04675 [QGK66055.1]
  GJD98_08260 (PbpC) [QGK66751.1]
GT88
  GJD98_06780 [QGK66460.1]
  GJD98_07380 [QGK66580.1]
  GJD98_14730 [QGK67985.1]
GT119
  GJD98_13500 (FtsW) [QGK67749.1]
  GJD98_06810 (RodA) [QGK66466.1]
GT121
  GJD98_04140 [QGK65951.1]
CE4
  GJD98_08125 [QGK66724.1]
CE11
  GJD98_13465 [QGK67742.1]
AA10+CBM73
  GJD98_01025 [QGK65361.1]
CBM50
  GJD98_06350 [QGK66376.1]
  GJD98_13925 [QGK67834.1]
  GJD98_13405 [QGK67731.1]